One subsystem of EMBL GEMs Thalassobius maritimus DSM 28223, a genome-scale metabolic model of Thalassobius maritimus DSM 28223: 6 reactions and 2 genes.
The model file names no subsystems; reactions are grouped by the subsystem or pathway that their identifiers have in BiGG, VMH, KEGG or MetaCyc, so a group may be only a fragment of its pathway.

1. Dehydroshikimate dehydratase, EC 4.2.1.118
   3-Dehydroshikimate → H2O + 3,4-Dihydroxybenzoate  (cytosol)

2. Protocatechuate 3 4 dioxygenase, EC 1.13.11.3
   O2 + 3,4-Dihydroxybenzoate → 2 H+ + Cis,cis-Butadiene-1,2,4-tricarboxylate  (cytosol)

3. MUCCY kt, EC 5.5.1.2
   H+ + Cis,cis-Butadiene-1,2,4-tricarboxylate → 4-Carboxymuconolactone  (cytosol)

4. 4CMLCL kt, EC 4.1.1.44
   H+ + 4-Carboxymuconolactone → CO2 + 5-Oxo-4,5-dihydrofuran-2-acetate  (cytosol)

5. 3-oxoadipate enol-lactone hydrolase, EC 3.1.1.24
   H2O + 5-Oxo-4,5-dihydrofuran-2-acetate → H+ + 3-Oxoadipate  (cytosol)
   Genes: WP_072791124.1 or WP_072791130.1

6. 3-oxoadipate CoA-transferase, EC 2.8.3.6
   Succinyl-CoA + 3-Oxoadipate → 3-Oxoadipyl-CoA + Succinate  (cytosol)

Subsystem: Aromatic Compounds Degradation, B Ketoadipate pathway